Organism: Lancefieldella parvula DSM 20469, genome GCF_000024225.1 (Actinomycetota); 3 of 11 orthologous groups of one pathway present.

- Gdh, Glucose 1-dehydrogenase (COG1063; EC 1.1.1.47): APAR_RS06295 (WP_012809310.1, 352 aa)
- CutA, Glyceraldehyde dehydrogenase large chain (COG1529; EC 1.2.99.8): APAR_RS01250 (WP_012808328.1, 923 aa)
- CutC, Glyceraldehyde dehydrogenase small chain (COG2080; EC 1.2.99.8): APAR_RS01250 (WP_012808328.1, 923 aa)
Not found in this genome: Gld (COG2303), Gnl (COG3386), GntK (COG3265), GntF (COG1070), Gad (COG4948), CutB (COG1319), GckA (COG2379), GarK (COG1929)

Pathway or system: Non-phosphorylated Entner-Doudoroff pathway.
